Organism: Campylobacter pinnipediorum subsp. caledonicus. Proteins placed by automatic annotation (unreviewed entries).

Sub-pathway: chorismate from D-erythrose 4-phosphate and phosphoenolpyruvate
Step 2 of 7: 3-dehydroquinate synthase (EC 4.2.3.4). Genes: aroB (CPIN18021_0728, A0A1S6U723)
  7-phospho-2-dehydro-3-deoxy-D-arabino-heptonate = 3-dehydroquinate + phosphate [RHEA:21968]
Step 3 of 7: 3-dehydroquinate dehydratase (EC 4.2.1.10). Genes: aroD (CPIN18021_1187, A0A1S6U8H6)
  3-dehydroquinate = 3-dehydroshikimate + H2O [RHEA:21096]
Step 4 of 7: shikimate dehydrogenase (NADP(+)) (EC 1.1.1.25). Genes: aroE (CPIN18021_1640, A0A1S6U9N1)
  shikimate + NADP(+) = 3-dehydroshikimate + NADPH + H(+) [RHEA:17737]
Step 5 of 7: shikimate kinase (EC 2.7.1.71). Genes: aroK (CPIN18021_0072, A0A1S6U5D1)
  shikimate + ATP = 3-phosphoshikimate + ADP + H(+) [RHEA:13121]
Step 6 of 7: 3-phosphoshikimate 1-carboxyvinyltransferase (EC 2.5.1.19). Genes: aroA (CPIN18021_0787, A0A1S6U7D8)
  3-phosphoshikimate + phosphoenolpyruvate = 5-O-(1-carboxyvinyl)-3-phosphoshikimate + phosphate [RHEA:21256]
Step 7 of 7: chorismate synthase (EC 4.2.3.5). Genes: aroC (CPIN18021_1743, A0A1S6U9Z8)
  5-O-(1-carboxyvinyl)-3-phosphoshikimate = chorismate + phosphate [RHEA:21020]

Pathway: chorismate biosynthesis (metabolic intermediate biosynthesis) in Campylobacter pinnipediorum subsp. caledonicus.
